Photosynthesis > photophosphorylation > chlororespiration > NADH dehydrogenase-like (NDH) complex > subcomplex A > component NdhI
Chenopodium quinoa, MapMan bin assignment (MapMan store resource 546)

Identifier: 1.1.8.1.2.2
Parent bin: Photosynthesis > photophosphorylation > chlororespiration > NADH dehydrogenase-like (NDH) complex > subcomplex A

Genes assigned to this bin (1):
- yp_009380184.1
